Folate biosynthesis - Nitrospina watsonii
KEGG pathway nwt00790
Organism: Nitrospina watsonii (Prokaryotes > Bacteria > Nitrospinota > Nitrospina)
Genes are placed on KEGG's reference pathway by orthology. The organism may not use every step.
Class: Metabolism > Metabolism of cofactors and vitamins

[PreQ1 biosynthesis, GTP => 7-Aminomethyl-7-deazaguanine (module M00988, complete in this genome)]
1) GTP => Formamidopyrimidine nucleoside triphosphate. GTP + H2O <=> Formamidopyrimidine nucleoside triphosphate (R00428, EC 3.5.4.16). Catalysed by GTP cyclohydrolase IA: folE (NSPWAT_1164).
2) Formamidopyrimidine nucleoside triphosphate => 2,5-Diaminopyrimidine nucleoside triphosphate. Formamidopyrimidine nucleoside triphosphate + H2O <=> 2,5-Diaminopyrimidine nucleoside triphosphate + Formate (R05046, EC 3.5.4.16). Catalysed by GTP cyclohydrolase IA: folE.
3) 2,5-Diaminopyrimidine nucleoside triphosphate <=> 2,5-Diamino-6-(5'-triphosphoryl-3',4'-trihydroxy-2'-oxopentyl)-amino-4-oxopyrimidine (R05048, EC 3.5.4.16). Catalysed by GTP cyclohydrolase IA: folE.
4) 2,5-Diamino-6-(5'-triphosphoryl-3',4'-trihydroxy-2'-oxopentyl)-amino-4-oxopyrimidine => 7,8-Dihydroneopterin 3'-triphosphate. 7,8-Dihydroneopterin 3'-triphosphate + H2O <=> 2,5-Diamino-6-(5'-triphosphoryl-3',4'-trihydroxy-2'-oxopentyl)-amino-4-oxopyrimidine (R04639, EC 3.5.4.16). Catalysed by GTP cyclohydrolase IA: folE.
5) 7,8-Dihydroneopterin 3'-triphosphate => 6-Carboxy-5,6,7,8-tetrahydropterin. 7,8-Dihydroneopterin 3'-triphosphate + H2O <=> 6-Carboxy-5,6,7,8-tetrahydropterin + Acetaldehyde + Triphosphate (R09959, EC 4.1.2.50). Catalysed by 6-pyruvoyltetrahydropterin/6-carboxytetrahydropterin synthase: NSPWAT_1050, NSPWAT_1165.
6) 6-Carboxy-5,6,7,8-tetrahydropterin => 7-Carboxy-7-carbaguanine. 6-Carboxy-5,6,7,8-tetrahydropterin <=> 7-Carboxy-7-carbaguanine + Ammonia (R10002, EC 4.3.99.3). Catalysed by 7-carboxy-7-deazaguanine synthase: queE (NSPWAT_2301).
7) 7-Carboxy-7-carbaguanine => 7-Cyano-7-carbaguanine. 2 ATP + Ammonia + 7-Carboxy-7-carbaguanine <=> 2 AMP + 2 Diphosphate + 7-Cyano-7-carbaguanine (R09978, EC 6.3.4.20). Catalysed by 7-cyano-7-deazaguanine synthase: queC (NSPWAT_2183).
8) 7-Cyano-7-carbaguanine => 7-Aminomethyl-7-carbaguanine. 7-Aminomethyl-7-carbaguanine + 2 NADP+ <=> 7-Cyano-7-carbaguanine + 2 NADPH + 2 H+ (R07605, EC 1.7.1.13). Catalysed by 7-cyano-7-deazaguanine reductase: queF (NSPWAT_0822).

[Molybdenum cofactor biosynthesis, GTP => molybdenum cofactor (module M00880, complete in this genome)]
1) GTP => (8S)-3',8-Cyclo-7,8-dihydroguanosine 5'-triphosphate. GTP + S-Adenosyl-L-methionine + Reduced acceptor <=> (8S)-3',8-Cyclo-7,8-dihydroguanosine 5'-triphosphate + 5'-Deoxyadenosine + L-Methionine + Acceptor (R09394, EC 4.1.99.22). Catalysed by GTP 3',8-cyclase: moaA (NSPWAT_0871).
2) (8S)-3',8-Cyclo-7,8-dihydroguanosine 5'-triphosphate => Precursor Z. (8S)-3',8-Cyclo-7,8-dihydroguanosine 5'-triphosphate + H2O <=> Precursor Z + Diphosphate (R11372, EC 4.6.1.17). Catalysed by cyclic pyranopterin monophosphate synthase: moaC (NSPWAT_1591).
3) Precursor Z => Molybdopterin. Precursor Z + 2 Thiocarboxy-[sulfur-carrier protein] <=> Molybdopterin + 2 Sulfur-carrier protein (R09395, EC 2.8.1.12). Catalysed by molybdopterin synthase catalytic subunit: moaE (NSPWAT_1593).
4) Molybdopterin => Adenylated molybdopterin. ATP + Molybdopterin <=> Diphosphate + Adenylated molybdopterin (R09726, EC 2.7.7.75). Catalysed by molybdopterin adenylyltransferase: moaB (NSPWAT_2178).
5) Adenylated molybdopterin => Molybdoenzyme molybdenum cofactor. Adenylated molybdopterin + Molybdate <=> Molybdoenzyme molybdenum cofactor + AMP + H2O (R09735, EC 2.10.1.1). Catalysed by molybdopterin molybdotransferase: NSPWAT_0407.

[Further reactions]
  6-(Hydroxymethyl)-7,8-dihydropterin => 6-Hydroxymethyl-7,8-dihydropterin diphosphate. ATP + 6-(Hydroxymethyl)-7,8-dihydropterin <=> AMP + 6-Hydroxymethyl-7,8-dihydropterin diphosphate (R03503, EC 2.7.6.3). Catalysed by 2-amino-4-hydroxy-6-hydroxymethyldihydropteridine diphosphokinase: NSPWAT_1729.
  6-(Hydroxymethyl)-7,8-dihydropterin => Dihydropteroate. 6-(Hydroxymethyl)-7,8-dihydropterin + 4-Aminobenzoate <=> Dihydropteroate + H2O (R03066, EC 2.5.1.15). Catalysed by dihydropteroate synthase: folP (NSPWAT_1555).
  6-Hydroxymethyl-7,8-dihydropterin diphosphate => Dihydropteroate. 6-Hydroxymethyl-7,8-dihydropterin diphosphate + 4-Aminobenzoate <=> Diphosphate + Dihydropteroate (R03067, EC 2.5.1.15). Catalysed by dihydropteroate synthase: folP.
  GTP => 2,5-Diamino-6-(5-phospho-D-ribosylamino)pyrimidin-4(3H)-one. GTP + 4 H2O <=> Formate + 2,5-Diamino-6-(5-phospho-D-ribosylamino)pyrimidin-4(3H)-one + 2 Orthophosphate (R00425, EC 3.5.4.25). Catalysed by 3,4-dihydroxy 2-butanone 4-phosphate synthase / GTP cyclohydrolase II: ribBA (NSPWAT_1144).
  7,8-Dihydroneopterin 3'-triphosphate => 6-Pyruvoyltetrahydropterin. 7,8-Dihydroneopterin 3'-triphosphate <=> 6-Pyruvoyltetrahydropterin + Triphosphate (R04286, EC 4.2.3.12). Catalysed by 6-pyruvoyltetrahydropterin/6-carboxytetrahydropterin synthase: NSPWAT_1050, NSPWAT_1165.
  Chorismate => 4-Amino-4-deoxychorismate. Chorismate + 2 L-Glutamine + H2O <=> 4-Amino-4-deoxychorismate + 2 L-Glutamate + Ammonia (R12939, EC 2.6.1.123). Catalysed by 4-amino-4-deoxychorismate synthase (2-amino-4-deoxychorismate-forming) component I: NSPWAT_1467.

[Modules complete in this genome]
  Molybdenum cofactor biosynthesis, GTP => molybdenum cofactor (M00880)
  PreQ1 biosynthesis, GTP => 7-Aminomethyl-7-deazaguanine (M00988)
